Pathway: Ubiquinone and other terpenoid-quinone biosynthesis - Rickettsia amblyommatis Ac37
KEGG pathway rab00130
Organism: Rickettsia amblyommatis Ac37 (Prokaryotes > Bacteria > Alphaproteobacteria > Rickettsia)
The steps and any description are KEGG's general ones. This genome's genes are matched to them by orthology.
Class: Metabolism > Metabolism of cofactors and vitamins

Ubiquinone (UQ), also called coenzyme Q, and plastoquinone (PQ) are electron carriers in oxidative phosphorylation and photosynthesis, respectively. The quinoid nucleus of ubiquinone is derived from the shikimate pathway; 4-hydroxybenzoate is directly formed from chorismate in bacteria, while it can be formed from either chorismate or tyrosine in yeast. The following biosynthesis of terpenoid moiety involves reactions of prenylation, decarboxylation, and three hydroxylations alternating with three methylations. The order of these reactions are somewhat different between bacteria and yeast. Phylloquinone (vitamin K1), menaquinone (vitamin K2), and tocopherol (vitamin E) are fat-soluble vitamins. Phylloquinone is a compound present in all photosynthetic plants serving as a cofactor for photosystem I-mediated electron transport. Menaquinone is an obligatory component of the electron-transfer pathway in bacteria.

Ubiquinone biosynthesis, prokaryotes, chorismate (+ polyprenyl-PP) => ubiquinol (module M00117, partly present):
Step 1: Chorismate <=> 4-Hydroxybenzoate. Reaction R01302. No gene is listed for this step.
Step 2: 4-Hydroxybenzoate + all-trans-Polyprenyl diphosphate => 4-Hydroxy-3-polyprenylbenzoate. all-trans-Polyprenyl diphosphate + 4-Hydroxybenzoate <=> 4-Hydroxy-3-polyprenylbenzoate + Diphosphate (R05000, EC 2.5.1.39). Catalysed by 4-hydroxybenzoate polyprenyltransferase: ubiA (AL573_06220).
Step 3: 4-Hydroxy-3-polyprenylbenzoate => 2-Polyprenylphenol. 2-Polyprenylphenol + CO2 <=> 4-Hydroxy-3-polyprenylbenzoate (R04985, EC 4.1.1.98). Catalysed by 4-hydroxy-3-polyprenylbenzoate decarboxylase: AL573_07285; flavin prenyltransferase: AL573_04685.
Step 4: 2-Polyprenylphenol => 2-Polyprenyl-6-hydroxyphenol. Reaction R08768. No gene is listed for this step.
Step 5: 2-Polyprenyl-6-hydroxyphenol => 2-Polyprenyl-6-methoxyphenol. 2-Polyprenyl-6-hydroxyphenol + S-Adenosyl-L-methionine <=> 2-Polyprenyl-6-methoxyphenol + S-Adenosyl-L-homocysteine (R08769, EC 2.1.1.222). Catalysed by 2-polyprenyl-6-hydroxyphenyl methylase / 3-demethylubiquinone-9 3-methyltransferase: AL573_05760.
Step 6: 2-Polyprenyl-6-methoxyphenol => 2-Methoxy-6-all-trans-polyprenyl-1,4-benzoquinol. 2-Polyprenyl-6-methoxyphenol + Oxygen <=> 2-Methoxy-6-all-trans-polyprenyl-1,4-benzoquinol + H2O (R12658, EC 1.14.13.-). Catalysed by 2-octaprenyl-6-methoxyphenol hydroxylase: AL573_04465.
Step 7: 2-Methoxy-6-all-trans-polyprenyl-1,4-benzoquinol => 5-Methoxy-2-methyl-3-(all-trans-polyprenyl)benzene-1,4-diol. S-Adenosyl-L-methionine + 2-Methoxy-6-all-trans-polyprenyl-1,4-benzoquinol <=> S-Adenosyl-L-homocysteine + 5-Methoxy-2-methyl-3-(all-trans-polyprenyl)benzene-1,4-diol (R09737, EC 2.1.1.201). Catalysed by demethylmenaquinone methyltransferase / 2-methoxy-6-polyprenyl-1,4-benzoquinol methylase: ubiE (AL573_06155).
Step 8: 5-Methoxy-2-methyl-3-(all-trans-polyprenyl)benzene-1,4-diol => 3-Demethylubiquinol. 5-Methoxy-2-methyl-3-(all-trans-polyprenyl)benzene-1,4-diol + Reduced acceptor + Oxygen <=> 3-Demethylubiquinol + Acceptor + H2O (R12067, EC 1.14.99.60). Catalysed by 3-demethoxyubiquinol 3-hydroxylase: AL573_01750.
Step 9: 3-Demethylubiquinol => Ubiquinol. S-Adenosyl-L-methionine + 3-Demethylubiquinol <=> S-Adenosyl-L-homocysteine + Ubiquinol (R12657, EC 2.1.1.64). Catalysed by 2-polyprenyl-6-hydroxyphenyl methylase / 3-demethylubiquinone-9 3-methyltransferase: AL573_05760.

Further reactions:
- Demethylmenaquinol => Menaquinol. Demethylmenaquinol + S-Adenosyl-L-methionine <=> Menaquinol + S-Adenosyl-L-homocysteine (R09736, EC 2.1.1.163). Catalysed by demethylmenaquinone methyltransferase / 2-methoxy-6-polyprenyl-1,4-benzoquinol methylase: ubiE.
- Links 2-Polyprenyl-3-methyl-6-methoxy-1,4-benzoquinone and 2-Polyprenyl-3-methyl-5-hydroxy-6-methoxy-1,4-benzoquinone. 2-Polyprenyl-3-methyl-6-methoxy-1,4-benzoquinone + Reduced acceptor + Oxygen <=> 2-Polyprenyl-3-methyl-5-hydroxy-6-methoxy-1,4-benzoquinone + Acceptor + H2O (R08775, EC 1.14.13.-). Catalysed by 3-demethoxyubiquinol 3-hydroxylase: AL573_01750.
- 2-Polyprenyl-6-methoxyphenol + Oxygen <=> 2-Polyprenyl-6-methoxy-1,4-benzoquinone + H2O (R08773, EC 1.14.13.-). Catalysed by 2-octaprenyl-6-methoxyphenol hydroxylase: AL573_04465.
- 2-Polyprenyl-6-methoxy-1,4-benzoquinone + S-Adenosyl-L-methionine <=> 2-Polyprenyl-3-methyl-6-methoxy-1,4-benzoquinone + S-Adenosyl-L-homocysteine (R08774). Catalysed by demethylmenaquinone methyltransferase / 2-methoxy-6-polyprenyl-1,4-benzoquinol methylase: ubiE.
